Iron-sulfur cluster biosynthesis in Caloramator mitchellensis

Class: Cofactor biosynthesis. Proteins placed by automatic annotation (unreviewed entries).

Member: cysteine desulfurase (EC 2.8.1.7). Genes: nifS (ABG79_01372, A0A0R3JTN7)
  (sulfur carrier)-H + L-cysteine = (sulfur carrier)-SH + L-alanine [RHEA:43892]
